Organism: Brachypodium distachyon
Source: MapMan bin assignment (PLAZA 5.0)

Genes assigned to this bin (1):
- LOC100833910 (1-acyl-sn-glycerol-3-phosphate acyltransferase 1, chloroplastic)

MapMan bin: Lipid metabolism > glycerolipid biosynthesis > phosphatidate > plastidial phosphatidate biosynthesis > lysophosphatidate acyltransferase (ATS2)
Identifier: 5.2.1.1.3
Parent bin: Lipid metabolism > glycerolipid biosynthesis > phosphatidate > plastidial phosphatidate biosynthesis
